Target: AFP
Organism: Homo sapiens
Evidence: text mining, prediction, high-throughput screens or automatic expansion of pathway diagrams; not curated as such by hand
Identifier: P02771
Protein name: Alpha-fetoprotein

Text-mined or predicted regulation:
1. CEBPB (CCAAT/enhancer-binding protein beta) induces transcription of AFP [ENCODE-distal, ExTRI, GEREDB, RegNetwork, TRED, DoRothEA confidence D; PMID 1377818, 7518671, 7549116]
2. DBP (D site-binding protein) induces transcription of AFP [ExTRI; PMID 2958390, 7518671]
3. NKX2-1 (Homeobox protein Nkx-2.1) regulates transcription of AFP [PAZAR, DoRothEA confidence D; PMID 11549270, 1689301]
4. NR5A2 (Nuclear receptor subfamily 5 group A member 2) induces transcription of AFP [ExTRI; PMID 12865342, 8668203]
5. RORA (Nuclear receptor ROR-alpha) induces transcription of AFP [ExTRI, GEREDB; PMID 11058961, 12379144]
6. TBP (TATA-box-binding protein) regulates transcription of AFP [ENCODE-distal, PAZAR, DoRothEA confidence D; PMID 11549270, 1689301]
7. CEBPG (CCAAT/enhancer-binding protein gamma) induces transcription of AFP [ExTRI; PMID 7549116]
8. FOXA2 (Hepatocyte nuclear factor 3-beta) induces transcription of AFP [ENCODE-proximal, GEREDB; PMID 18666263]
9. FOXN1 (Forkhead box protein N1) induces transcription of AFP [ExTRI; PMID 23173703]
10. HIF1A (Hypoxia-inducible factor 1-alpha) induces transcription of AFP [ExTRI; PMID 11861398]
11. LHX4 (LIM/homeobox protein Lhx4) induces transcription of AFP [ExTRI; PMID 21965270]
12. MYC (Myc proto-oncogene protein) induces transcription of AFP [ExTRI; PMID 11861398]
13. NR5A1 (Steroidogenic factor 1) induces transcription of AFP [ExTRI; PMID 12865342]
14. ONECUT1 (Hepatocyte nuclear factor 6) induces transcription of AFP [ExTRI, GEREDB; PMID 12379144]
15. PDX1 (Pancreas/duodenum homeobox protein 1) induces transcription of AFP [GEREDB; PMID 17705277]
16. SKIL (Ski-like protein) induces transcription of AFP [ExTRI; PMID 15657445]
17. TFAP2A (Transcription factor AP-2-alpha) induces transcription of AFP [ExTRI; PMID 11278660]
18. TP73 (Tumor protein p73) induces transcription of AFP [ExTRI; PMID 16203738]
19. ZNF384 (Zinc finger protein 384) induces transcription of AFP [ExTRI; PMID 1718972]
20. ZNF699 (Zinc finger protein 699) induces transcription of AFP [ExTRI; PMID 9178748]
21. ZNF91 (Zinc finger protein 91) induces transcription of AFP [ExTRI; PMID 18669658]
22. Transcription factors without a cited paper, each regulates transcription of AFP: ARID2, CEBPD, ETV4, LEF1, MBD4, MYBL2, NR2F6, SOX13 [ReMap, DoRothEA confidence D]; CHD2, E2F6, HEY1, MAFK, MAX, TAL1, YY1 [ENCODE-distal]; CTCF, GATA3 [PAZAR, DoRothEA confidence D]; EP300 [ENCODE-distal, ENCODE-proximal]; GATA2 [ENCODE-distal, PAZAR, DoRothEA confidence D]; RELA [RegNetwork, TRED, DoRothEA confidence D]; TCF4 [ENCODE-proximal]